Organism: Pedobacter africanus. Proteins placed by automatic annotation (unreviewed entries).

Sub-pathway: 7,8-dihydroneopterin triphosphate from GTP
Step 1 of 1: GTP cyclohydrolase I (EC 3.5.4.16). Genes: folE (SAMN04488524_1960, A0A1W2B660)
  GTP + H2O = 7,8-dihydroneopterin 3'-triphosphate + formate + H(+) [RHEA:17473]

Pathway: 7,8-dihydroneopterin triphosphate biosynthesis (cofactor biosynthesis) in Pedobacter africanus.
